# Predicted complex IGF2-IGFBP2-INSL3-NMB and others
Organism: Homo sapiens
Complex Portal accession: CPX-13652

Components:
1. IGF2 (Insulin-like growth factor 2, UniProt P01344)
2. NMB (Neuromedin-B, UniProt P08949)
3. IGFBP2 (Insulin-like growth factor-binding protein 2, UniProt P18065)
4. INSL3 (Insulin-like 3, UniProt P51460)
5. RNF123 (E3 ubiquitin-protein ligase RNF123, UniProt Q5XPI4)
6. PNPLA1 (Omega-hydroxyceramide transacylase, UniProt Q8N8W4)
7. UBAC1 (Ubiquitin-associated domain-containing protein 1, UniProt Q9BSL1)

hu.MAP: huMAP3_10830.1
Evidence: machine learning method evidence used in automatic assertion (ECO:0008004)